Pathway: Histidine metabolism - Clostridium baratii
KEGG pathway cbv00340
Organism: Clostridium baratii (Prokaryotes > Bacteria > Clostridia > Clostridium)
The steps and any description are KEGG's general ones. This genome's genes are matched to them by orthology.
Class: Metabolism > Amino acid metabolism

## Histidine biosynthesis, PRPP => histidine (module M00026, complete in this genome)
1) 5-Phospho-alpha-D-ribose 1-diphosphate <=> 1-(5-Phospho-D-ribosyl)-ATP. 1-(5-Phospho-D-ribosyl)-ATP + Diphosphate <=> ATP + 5-Phospho-alpha-D-ribose 1-diphosphate (R01071, EC 2.4.2.17). Catalysed by ATP phosphoribosyltransferase: hisG (U729_1852); ATP phosphoribosyltransferase regulatory subunit: hisZ (U729_1851).
2) 1-(5-Phospho-D-ribosyl)-ATP => Phosphoribosyl-AMP. 1-(5-Phospho-D-ribosyl)-ATP + H2O <=> Phosphoribosyl-AMP + Diphosphate (R04035, EC 3.6.1.31). Catalysed by phosphoribosyl-ATP pyrophosphohydrolase: hisE (U729_1860).
3) Phosphoribosyl-AMP => 5-(5-Phospho-D-ribosylaminoformimino)-1-(5-phosphoribosyl)-imidazole-4-carboxamide. Phosphoribosyl-AMP + H2O <=> 5-(5-Phospho-D-ribosylaminoformimino)-1-(5-phosphoribosyl)-imidazole-4-carboxamide (R04037, EC 3.5.4.19). Catalysed by phosphoribosyl-AMP cyclohydrolase: U729_1859.
4) 5-(5-Phospho-D-ribosylaminoformimino)-1-(5-phosphoribosyl)-imidazole-4-carboxamide <=> N-(5'-Phospho-D-1'-ribulosylformimino)-5-amino-1-(5''-phospho-D-ribosyl)-4-imidazolecarboxamide (R04640, EC 5.3.1.16). Catalysed by phosphoribosylformimino-5-aminoimidazole carboxamide ribotide isomerase: hisA (U729_1857).
5) N-(5'-Phospho-D-1'-ribulosylformimino)-5-amino-1-(5''-phospho-D-ribosyl)-4-imidazolecarboxamide => D-erythro-1-(Imidazol-4-yl)glycerol 3-phosphate. N-(5'-Phospho-D-1'-ribulosylformimino)-5-amino-1-(5''-phospho-D-ribosyl)-4-imidazolecarboxamide + L-Glutamine <=> D-erythro-1-(Imidazol-4-yl)glycerol 3-phosphate + 1-(5'-Phosphoribosyl)-5-amino-4-imidazolecarboxamide + L-Glutamate (R04558, EC 4.3.2.10). Catalysed by imidazole glycerol-phosphate synthase subunit HisF: hisF (U729_1858); imidazole glycerol-phosphate synthase subunit HisH: hisH (U729_1856).
6) D-erythro-1-(Imidazol-4-yl)glycerol 3-phosphate => 3-(Imidazol-4-yl)-2-oxopropyl phosphate. D-erythro-1-(Imidazol-4-yl)glycerol 3-phosphate <=> 3-(Imidazol-4-yl)-2-oxopropyl phosphate + H2O (R03457, EC 4.2.1.19). Catalysed by imidazoleglycerol-phosphate dehydratase: U729_1855.
7) 3-(Imidazol-4-yl)-2-oxopropyl phosphate <=> L-Histidinol phosphate. L-Histidinol phosphate + 2-Oxoglutarate <=> 3-(Imidazol-4-yl)-2-oxopropyl phosphate + L-Glutamate (R03243, EC 2.6.1.9). Catalysed by histidinol-phosphate aminotransferase: hisC (U729_1854), hisC (U729_768).
8) L-Histidinol phosphate => L-Histidinol. L-Histidinol phosphate + H2O <=> L-Histidinol + Orthophosphate (R03013, EC 3.1.3.15). Catalysed by histidinol-phosphatase (PHP family): U729_1883, U729_195, U729_2281.
9) L-Histidinol => L-Histidinal. L-Histidinol + NAD+ <=> L-Histidinal + NADH + H+ (R03012, EC 1.1.1.23). Catalysed by histidinol dehydrogenase: hisD (U729_1853).
10) L-Histidinal => L-Histidine. L-Histidinal + H2O + NAD+ <=> L-Histidine + NADH + H+ (R01163, EC 1.1.1.23). Catalysed by histidinol dehydrogenase: hisD.

## Further reactions
- Imidazole-4-acetaldehyde => Imidazole-4-acetate. Imidazole-4-acetaldehyde + NAD+ + H2O <=> Imidazole-4-acetate + NADH + H+ (R04065, EC 1.2.1.3). Catalysed by aldehyde dehydrogenase (NAD+): U729_1455.
- L-Histidine => Histamine. L-Histidine <=> Histamine + CO2 (R01167, EC 4.1.1.22). Catalysed by histidine decarboxylase: U729_2405.

## Compounds on the reference map, across all species
L-Glutamate; 2-Oxoglutarate; L-Aspartate; 5-Phospho-alpha-D-ribose 1-diphosphate; L-Histidine; Carnosine; Histamine; N-Formimino-L-glutamate; Urocanate; L-Histidinol; N-Formyl-L-aspartate; N-Formyl-L-glutamate; L-Histidinol phosphate; N(pi)-Methyl-L-histidine; beta-Alanyl-N(pi)-methyl-L-histidine; 3-(Imidazol-4-yl)-2-oxopropyl phosphate; L-Histidinal; 1-(5-Phospho-D-ribosyl)-ATP; Phosphoribosyl-AMP; Imidazole-4-acetate; Imidazol-5-yl-pyruvate; N-Formimino-L-aspartate; 4-Imidazolone-5-propanoate; 1-(5-Phosphoribosyl)imidazole-4-acetate; D-erythro-1-(Imidazol-4-yl)glycerol 3-phosphate; 1-(5'-Phosphoribosyl)-5-amino-4-imidazolecarboxamide; 5-(5-Phospho-D-ribosylaminoformimino)-1-(5-phosphoribosyl)-imidazole-4-carboxamide; N-(5'-Phospho-D-1'-ribulosylformimino)-5-amino-1-(5''-phospho-D-ribosyl)-4-imidazolecarboxamide; N-Methylhistamine; Imidazole-4-acetaldehyde; (1-Ribosylimidazole)-4-acetate; 4-Imidazolone-5-acetate; 4-(beta-Acetylaminoethyl)imidazole; Hydantoin-5-propionate; Imidazole lactate; Ergothioneine; Thiourocanic acid; 4-Oxoglutaramate; Hercynine; Methylimidazole acetaldehyde; Methylimidazoleacetic acid; N-Carbamyl-L-glutamate; Isoglutamine; Formylisoglutamine; Dihydrourocanate; S-(Hercyn-2-yl)-L-cysteine S-oxide; gamma-L-Glutamyl-S-(hercyn-2-yl)-L-cysteine S-oxide

## Modules complete in this genome
- Histidine biosynthesis, PRPP => histidine (M00026)

## Related pathways
- Pentose phosphate pathway; Purine metabolism; Alanine, aspartate and glutamate metabolism
